XMP biosynthesis via de novo pathway in Maylandia zebra

Class: Purine metabolism. Proteins placed by automatic annotation (unreviewed entries).

Sub-pathway: XMP from IMP
Step 1 of 1: IMP dehydrogenase (EC 1.1.1.205). Genes: IMPDH (A0A3P9BBL3)
  IMP + NAD(+) + H2O = XMP + NADH + H(+) [RHEA:11708]
